Pathway: Notch signaling pathway - Ostrinia furnacalis (Asian corn borer)
KEGG pathway ofu04330
Organism: Ostrinia furnacalis (Asian corn borer) (Eukaryotes > Animals > Insects > Lepidoptera)
Genes are placed on KEGG's reference pathway by orthology. The organism may not use every step.
Class: Environmental Information Processing > Signal transduction

Interactions and regulation (reference wiring, genes placed by orthology):
Key: -> activation, -| inhibition, => induced expression, =| repressed expression, --- binding, -+- dissociation, ..> indirect effect, -/- lost interaction, ... state change.
Fng -> N (inhibition)
N -> 114354365 [DTX]
N is linked to Su(H) via Notch intracellular domain
Su(H) --- Bx42
Su(H) => Hey
Delta -> N
Ser -> N (inhibition)
Tace -> N
numb -| N
the complex of aph-1 + Psn + pen-2 + Nct -> N
Gcn5/114362668 [EP300] -> Su(H)
114353302 [DVL] -| N
spen -| Su(H)
the complex of HDAC1 + CtBP + H -| Su(H)
the complex of HDAC1 + Gro/114359374 [GRO] + H -| Su(H)
the complex of HDAC1 + 114353113 [CIR] -| Su(H)
Atx-1 -| Su(H)

Genes:
Delta (114365019): neurogenic locus protein delta-like [K06051]
Ser (114362684): LOW QUALITY PROTEIN: protein jagged-1b-like [K06052]
Fng (114350631): fringe glycosyltransferase [K05948; EC 2.4.1.222]
N (114351295): neurogenic locus Notch protein isoform X1 [K02599]
Su(H) (114366803): suppressor of hairless protein [K06053]
Hey (114362636): hairy/enhancer-of-split related with YRPW motif protein [K09091]
114353302: segment polarity protein dishevelled homolog DVL-3 [K02353]
numb (114354026): protein numb isoform X1 [K06057]
114354365: protein deltex-like [K06058; EC 2.3.2.27]
Tace (114352070): ADAM 17-like protease [K06059; EC 3.4.24.86]
Psn (114364535): presenilin-1 isoform X1 [K04505; EC 3.4.23.-]
pen-2 (114352727): gamma-secretase subunit pen-2 [K06170]
Nct (114356648): nicastrin [K06171]
aph-1 (114357170): gamma-secretase subunit Aph-1 [K06172]
114362668: CREB-binding protein-like isoform X1 [K04498; EC 2.3.1.48]
Gcn5 (114360372): histone acetyltransferase KAT2A [K06062; EC 2.3.1.48]
Bx42 (114352773): LOW QUALITY PROTEIN: puff-specific protein Bx42 [K06063]
H (114352276): protein hairless [K06064]
CtBP (114350483): LOW QUALITY PROTEIN: C-terminal-binding protein [K04496; EC 1.1.1.428]
Gro (114356310): protein groucho-like [K04497]
114359374: protein groucho-like isoform X1 [K04497]
114353113: corepressor interacting with RBPJ 1 [K06066]
spen (114361675): LOW QUALITY PROTEIN: protein split ends-like [K25100]
HDAC1 (114350008): histone deacetylase Rpd3 [K06067; EC 3.5.1.98]
Atx-1 (114362291): ataxin-1-like [K23616]
